MapMan bin: Chromatin organisation > histone chaperone activities > FACT histone chaperone complex
Species: Magnolia biondii
Database: MapMan bin assignment (PLAZA 5.0)
Identifier: 12.2.2
Parent bin: Chromatin organisation > histone chaperone activities
Child terms with annotated genes: Chromatin organisation > histone chaperone activities > FACT histone chaperone complex > component SPT16 (2); Chromatin organisation > histone chaperone activities > FACT histone chaperone complex > component SSRP (1)

Chromatin organisation > histone chaperone activities > FACT histone chaperone complex > component SPT16 (2):
- MBI05_g16450_MAGBIO
- MBI17_g12239_MAGBIO

Chromatin organisation > histone chaperone activities > FACT histone chaperone complex > component SSRP (1):
- MBI17_g17503_MAGBIO
